# Monobactam biosynthesis - Acidianus hospitalis
KEGG pathway aho00261
Organism: Acidianus hospitalis (Prokaryotes > Archaea > Thermoproteota > Acidianus)
Projected from a reference pathway through KEGG orthologs, so not all of it need apply to this organism.
Class: Metabolism > Biosynthesis of other secondary metabolites

Reactions
* L-Aspartate => 4-Phospho-L-aspartate. ATP + L-Aspartate <=> ADP + 4-Phospho-L-aspartate (R00480, EC 2.7.2.4). Catalysed by aspartate kinase: Ahos_1363.
* Pyruvate + L-Aspartate 4-semialdehyde => (2S,4S)-4-Hydroxy-2,3,4,5-tetrahydrodipicolinate. L-Aspartate 4-semialdehyde + Pyruvate <=> (2S,4S)-4-Hydroxy-2,3,4,5-tetrahydrodipicolinate + H2O (R10147, EC 4.3.3.7). Catalysed by 4-hydroxy-tetrahydrodipicolinate synthase: Ahos_0505.

Other genes on the map
* Ahos_1364: aspartate-semialdehyde dehydrogenase [K00133; EC 1.2.1.11]
